A KEGG organism pathway
Organism: Hyphomonadaceae bacterium UKL13-1 (Prokaryotes > Bacteria > Alphaproteobacteria > unclassified Hyphomonadaceae)
Derived from the reference map by orthology, which does not show that the pathway is active here.

## Reaction sequence 1
1) Propanoyl-CoA => (S)-Methylmalonyl-CoA. ATP + Propanoyl-CoA + HCO3- <=> ADP + Orthophosphate + (S)-Methylmalonyl-CoA (R01859, EC 6.4.1.3). Catalysed by propionyl-CoA carboxylase alpha subunit: AEM38_08415; propionyl-CoA carboxylase beta subunit: AEM38_06200.
2) (S)-Methylmalonyl-CoA <=> (R)-Methylmalonyl-CoA. (R)-Methylmalonyl-CoA <=> (S)-Methylmalonyl-CoA (R02765, EC 5.1.99.1). Catalysed by methylmalonyl-CoA/ethylmalonyl-CoA epimerase: AEM38_05570.
3) (R)-Methylmalonyl-CoA <=> Succinyl-CoA (R00833, EC 5.4.99.2). Catalysed by methylmalonyl-CoA mutase: AEM38_04470, AEM38_04475.

## Reaction sequence 2 (genes listed for only part of it)
1) L-Leucine <=> 4-Methyl-2-oxopentanoate. L-Leucine + 2-Oxoglutarate <=> 4-Methyl-2-oxopentanoate + L-Glutamate (R01090, EC 2.6.1.42). Catalysed by branched-chain amino acid aminotransferase: AEM38_09475.
2) 4-Methyl-2-oxopentanoate + Enzyme N6-(lipoyl)lysine => [Dihydrolipoyllysine-residue (2-methylpropanoyl)transferase] S-(3-methylbutanoyl)dihydrolipoyllysine. Reaction R07601 then R07602. No gene is listed for this step.
3) [Dihydrolipoyllysine-residue (2-methylpropanoyl)transferase] S-(3-methylbutanoyl)dihydrolipoyllysine => 3-Methylbutanoyl-CoA + Enzyme N6-(dihydrolipoyl)lysine. Reaction R04097. No gene is listed for this step.
4) Enzyme N6-(dihydrolipoyl)lysine => Enzyme N6-(lipoyl)lysine. Enzyme N6-(dihydrolipoyl)lysine + NAD+ <=> Enzyme N6-(lipoyl)lysine + NADH + H+ (R07618, EC 1.8.1.4). Catalysed by dihydrolipoyl dehydrogenase: AEM38_07975, AEM38_12815.
5) From the product of step 3: 3-Methylbutanoyl-CoA => 3-Methylcrotonyl-CoA. 3-Methylbutanoyl-CoA + FAD <=> 3-Methylcrotonyl-CoA + FADH2 (R04095, EC 1.3.8.4, 1.3.8.7). Catalysed by acyl-CoA dehydrogenase: AEM38_09040, AEM38_06460, AEM38_11000, AEM38_11215; isovaleryl-CoA dehydrogenase: AEM38_07165.
6) 3-Methylcrotonyl-CoA => 3-Methylglutaconyl-CoA. ATP + 3-Methylcrotonyl-CoA + HCO3- <=> ADP + Orthophosphate + 3-Methylglutaconyl-CoA (R04138, EC 6.4.1.4). Catalysed by 3-methylcrotonyl-CoA carboxylase alpha subunit: AEM38_06865; 3-methylcrotonyl-CoA carboxylase beta subunit: AEM38_06845.
7) 3-Methylglutaconyl-CoA <=> (S)-3-Hydroxy-3-methylglutaryl-CoA. (S)-3-Hydroxy-3-methylglutaryl-CoA <=> 3-Methylglutaconyl-CoA + H2O (R02085, EC 4.2.1.18). Catalysed by methylglutaconyl-CoA hydratase: AEM38_06850.
8) (S)-3-Hydroxy-3-methylglutaryl-CoA => Acetoacetate. (S)-3-Hydroxy-3-methylglutaryl-CoA <=> Acetyl-CoA + Acetoacetate (R01360, EC 4.1.3.4). Catalysed by hydroxymethylglutaryl-CoA lyase: AEM38_15810.

## Further reactions
L-Leucine <=> 4-Methyl-2-oxopentanoate. L-Leucine + H2O + NAD+ <=> 4-Methyl-2-oxopentanoate + Ammonia + NADH + H+ (R01088, EC 1.4.1.9). Catalysed by leucine dehydrogenase: AEM38_00175.
(S)-2-Methylbutanoyl-CoA => 2-Methylbut-2-enoyl-CoA. (S)-2-Methylbutanoyl-CoA + Acceptor <=> 2-Methylbut-2-enoyl-CoA + Reduced acceptor (R03172, EC 1.3.8.7). Catalysed by acyl-CoA dehydrogenase: AEM38_09040, AEM38_06460, AEM38_11000, AEM38_11215.
2-Methylbut-2-enoyl-CoA => (2S,3S)-3-Hydroxy-2-methylbutanoyl-CoA. (2S,3S)-3-Hydroxy-2-methylbutanoyl-CoA <=> 2-Methylbut-2-enoyl-CoA + H2O (R04204, EC 4.2.1.17). Catalysed by enoyl-CoA hydratase: AEM38_10715; 3-hydroxyacyl-CoA dehydrogenase / enoyl-CoA hydratase / 3-hydroxybutyryl-CoA epimerase: AEM38_04070.
(2S,3S)-3-Hydroxy-2-methylbutanoyl-CoA <=> 2-Methylacetoacetyl-CoA. (2S,3S)-3-Hydroxy-2-methylbutanoyl-CoA + NAD+ <=> 2-Methylacetoacetyl-CoA + NADH + H+ (R04203, EC 1.1.1.35). Catalysed by 3-hydroxyacyl-CoA dehydrogenase / enoyl-CoA hydratase / 3-hydroxybutyryl-CoA epimerase: AEM38_04070.
Acetyl-CoA <=> Acetoacetyl-CoA. 2 Acetyl-CoA <=> CoA + Acetoacetyl-CoA (R00238, EC 2.3.1.9). Catalysed by acetyl-CoA C-acetyltransferase: AEM38_06130, AEM38_00220, AEM38_02090, AEM38_00155, AEM38_14275, AEM38_04075, AEM38_08325.
2-Methylpropanoyl-CoA => 2-Methylprop-2-enoyl-CoA. 2-Methylpropanoyl-CoA + Acceptor <=> 2-Methylprop-2-enoyl-CoA + Reduced acceptor (R02661, EC 1.3.8.7). Catalysed by acyl-CoA dehydrogenase: AEM38_09040, AEM38_06460, AEM38_11000, AEM38_11215.
2-Methylprop-2-enoyl-CoA => (S)-3-Hydroxyisobutyryl-CoA. 2-Methylprop-2-enoyl-CoA + H2O <=> (S)-3-Hydroxyisobutyryl-CoA (R04224, EC 4.2.1.17). Catalysed by enoyl-CoA hydratase: AEM38_10715; 3-hydroxyacyl-CoA dehydrogenase / enoyl-CoA hydratase / 3-hydroxybutyryl-CoA epimerase: AEM38_04070.
(S)-3-Hydroxyisobutyrate <=> (S)-Methylmalonate semialdehyde. (S)-3-Hydroxyisobutyrate + NAD+ <=> (S)-Methylmalonate semialdehyde + NADH + H+ (R05066, EC 1.1.1.31). Catalysed by 3-hydroxyisobutyrate dehydrogenase: AEM38_07370, AEM38_07400.
(S)-Methylmalonate semialdehyde => Methylmalonate. (S)-Methylmalonate semialdehyde + NAD+ + H2O <=> Methylmalonate + NADH + H+ (R03869, EC 1.2.1.3). Catalysed by aldehyde dehydrogenase (NAD+): AEM38_01470.
3-Methylcrotonyl-CoA <=> 3-Hydroxyisovaleryl-CoA. 3-Hydroxyisovaleryl-CoA <=> 3-Methylcrotonyl-CoA + H2O (R04137, EC 4.2.1.17). Catalysed by enoyl-CoA hydratase: AEM38_10715; 3-hydroxyacyl-CoA dehydrogenase / enoyl-CoA hydratase / 3-hydroxybutyryl-CoA epimerase: AEM38_04070.
Acetoacetate <=> Acetoacetyl-CoA. Succinyl-CoA + Acetoacetate <=> Succinate + Acetoacetyl-CoA (R00410, EC 2.8.3.5). Catalysed by 3-oxoacid CoA-transferase subunit A: AEM38_08300; 3-oxoacid CoA-transferase subunit B: AEM38_08295.
L-Valine <=> 3-Methyl-2-oxobutanoic acid. L-Valine + 2-Oxoglutarate <=> 3-Methyl-2-oxobutanoic acid + L-Glutamate (R01214, EC 2.6.1.42). Catalysed by branched-chain amino acid aminotransferase: AEM38_09475.
L-Valine <=> 3-Methyl-2-oxobutanoic acid. L-Valine + H2O + NAD+ <=> 3-Methyl-2-oxobutanoic acid + Ammonia + NADH + H+ (R01434, EC 1.4.1.9). Catalysed by leucine dehydrogenase: AEM38_00175.
2-Methyl-3-oxopropanoate => Propanoyl-CoA. 2-Methyl-3-oxopropanoate + CoA + NAD+ <=> Propanoyl-CoA + CO2 + NADH + H+ (R00922, EC 1.2.1.27). Catalysed by malonate-semialdehyde dehydrogenase (acetylating) / methylmalonate-semialdehyde dehydrogenase: AEM38_12545.
L-Isoleucine <=> (S)-3-Methyl-2-oxopentanoic acid. L-Isoleucine + 2-Oxoglutarate <=> (S)-3-Methyl-2-oxopentanoic acid + L-Glutamate (R02199, EC 2.6.1.42). Catalysed by branched-chain amino acid aminotransferase: AEM38_09475.
L-3-Aminoisobutanoate <=> (S)-Methylmalonate semialdehyde. L-Alanine + (S)-Methylmalonate semialdehyde <=> Pyruvate + L-3-Aminoisobutanoate (R04187, EC 2.6.1.18). Catalysed by beta-alanine--pyruvate transaminase: AEM38_10695.

This pathway is Valine, leucine and isoleucine degradation - Hyphomonadaceae bacterium UKL13-1.
KEGG pathway hbc00280
Class: Metabolism > Amino acid metabolism

## Modules complete in this genome
Propanoyl-CoA metabolism, propanoyl-CoA => succinyl-CoA (M00741)
